Lipid metabolism > fatty acid biosynthesis > mitochondrial fatty acid synthase (mtFAS) system > acyl carrier protein (mtACP)
Zea mays, MapMan bin assignment (PLAZA 5.0)

Identifier: 5.1.5.1
Parent bin: Lipid metabolism > fatty acid biosynthesis > mitochondrial fatty acid synthase (mtFAS) system

Genes assigned to this bin (4):
- LOC100282353 (uncharacterized LOC100282353)
- LOC100286300 (uncharacterized LOC100286300)
- LOC100280460 (acyl carrier protein)
- LOC100283105 (acyl carrier protein)
